Organism: Vanilla planifolia
Source: MapMan bin assignment (PLAZA 5.0)

Genes assigned to this bin (1):
- HPP92_023134

MapMan bin: Vesicle trafficking > post-Golgi trafficking > clathrin coated vesicle (CCV) machinery > AP-3 cargo adaptor complex > large subunit delta (AP3D)
Identifier: 22.3.1.4.1
Parent bin: Vesicle trafficking > post-Golgi trafficking > clathrin coated vesicle (CCV) machinery > AP-3 cargo adaptor complex
